N-acetylneuraminate metabolism in Ichthyenterobacterium magnum

Class: Amino-sugar metabolism. Proteins placed by automatic annotation (unreviewed entries).

Member: N-acylneuraminate cytidylyltransferase (EC 2.7.7.43). Genes: BXY80_0924 (A0A420DX91)
  an N-acylneuraminate + CTP = a CMP-N-acyl-beta-neuraminate + diphosphate [RHEA:11344]
